RNA processing > pre-mRNA splicing > spliceosome assembly and disassembly > RNA helicase activities > RNA helicase (Prp28)
Solanum tuberosum, MapMan bin assignment (PLAZA 5.0)

Identifier: 16.2.7.1.3
Parent bin: RNA processing > pre-mRNA splicing > spliceosome assembly and disassembly > RNA helicase activities

Genes assigned to this bin (2):
- LOC102584823 (DEAD-box ATP-dependent RNA helicase 21-like)
- LOC102588025 (DEAD-box ATP-dependent RNA helicase 21)
